A KEGG organism pathway
Organism: Thermothelomyces thermophilus (Eukaryotes > Fungi > Ascomycetes > Sordariomycetes)
Derived from the reference map by orthology, which does not show that the pathway is active here.

Interactions and regulation (reference wiring, genes placed by orthology):
- MYCTH_2300189 [iscS] activates MYCTH_2309061 [TST].
- MYCTH_2309061 [TST] activates MYCTH_2295614 [MOCS3].
- MYCTH_2306919 [CTU1] activates MYCTH_2303532 [CTU2].
- MYCTH_2300189 [iscS] activates MYCTH_2295614 [MOCS3].
- MYCTH_2302405 [URM1] activates MYCTH_2295614 [MOCS3] and MYCTH_2297550 [AHP1].
- MYCTH_2142160 [MOCS2B] binds MYCTH_2295614 [MOCS3] and MYCTH_2294261 [MOCS2A].

Genes:
- MYCTH_2300189: hypothetical protein [K04487; EC 2.8.1.7]
- MYCTH_2309061: hypothetical protein [K01011; EC 2.8.1.1, 2.8.1.2]
- MYCTH_2302405: hypothetical protein [K12161]
- MYCTH_2295614: hypothetical protein [K11996; EC 2.7.7.80, 2.8.1.11]
- MYCTH_2306919: hypothetical protein [K14168; EC 2.7.7.-]
- MYCTH_2303532: hypothetical protein [K14169]
- MYCTH_2297550: hypothetical protein [K14171; EC 1.11.1.24]
- MYCTH_2294261: hypothetical protein [K21232]
- MYCTH_2142160: hypothetical protein [K03635; EC 2.8.1.12]
- MYCTH_2304786: hypothetical protein [K03639; EC 4.1.99.22]

This pathway is Sulfur relay system - Thermothelomyces thermophilus.
KEGG pathway mtm04122
Class: Genetic Information Processing > Folding, sorting and degradation
